Pathway: Vitamin B6 metabolism - Methanococcus aeolicus
KEGG pathway mae00750
Organism: Methanococcus aeolicus (Prokaryotes > Archaea > Methanobacteriota > Methanococcus)
Projected from a reference pathway through KEGG orthologs, so not all of it need apply to this organism.
Only part of this genome's gene assignments is listed here.
Class: Metabolism > Metabolism of cofactors and vitamins

Reactions
* D-Ribose 5-phosphate + D-Glyceraldehyde 3-phosphate + L-Glutamine => Pyridoxal phosphate. D-Ribose 5-phosphate + D-Glyceraldehyde 3-phosphate + L-Glutamine <=> Pyridoxal phosphate + L-Glutamate + 3 H2O + Orthophosphate (R10089, EC 4.3.3.6). Catalysed by pyridoxal 5'-phosphate synthase pdxS subunit: Maeo_1316; pyridoxal 5'-phosphate synthase pdxT subunit: Maeo_1439.
* O-Phospho-4-hydroxy-L-threonine => 4-Hydroxy-L-threonine. O-Phospho-4-hydroxy-L-threonine + H2O <=> 4-Hydroxy-L-threonine + Orthophosphate (R05086, EC 4.2.3.1). Catalysed by threonine synthase: Maeo_0346.

Modules complete in this genome
* Pyridoxal phosphate biosynthesis, R5P + glyceraldehyde-3P + glutamine => pyridoxal-P (M00916)
